1,4-dihydroxy-2-naphthoate biosynthesis in Brucella grignonensis

Class: Quinol/quinone metabolism. Proteins placed by automatic annotation (unreviewed entries).

Other members. Genes: menC (CEV33_3251, A0A256F0R5)
